Organism: Epichloe festucae Fl1. Proteins placed by automatic annotation (unreviewed entries).

Member: very-long-chain (3R)-3-hydroxyacyl-CoA dehydratase (EC 4.2.1.134). Genes: C2857_005792 (A0A7S9KT11)
  a very-long-chain (3R)-3-hydroxyacyl-CoA = a very-long-chain (2E)-enoyl-CoA + H2O [RHEA:45812]
Member: very-long-chain 3-oxoacyl-CoA reductase (EC 1.1.1.330). Genes: C2857_004575 (A0A7U3SNP6)
  a very-long-chain (3R)-3-hydroxyacyl-CoA + NADP(+) = a very-long-chain 3-oxoacyl-CoA + NADPH + H(+) [RHEA:48680]

Pathway: fatty acid biosynthesis (lipid metabolism) in Epichloe festucae Fl1.
